Organism: Pseudomonas laurylsulfativorans. Proteins placed by automatic annotation (unreviewed entries).

Other members. Genes: B0D71_06355 (A0A2S3VRF5)

Pathway: sucrose metabolism (glycan biosynthesis) in Pseudomonas laurylsulfativorans.
